Carbohydrate-active enzymes of one genome, by CAZy family (locus or protein name [GenBank protein]).
Glycoside Hydrolases (GH) in 28 proteins; GlycosylTransferases (GT) in 25 proteins; Polysaccharide Lyases (PL) in 3 proteins; Carbohydrate Esterases (CE) in 4 proteins; Carbohydrate-Binding Modules (CBM) in 5 proteins

GH1 (4): GYM74_02820 [QYN46206.1]; GYM74_04010 [QYN46416.1]; GYM74_04725 [QYN46547.1]; GYM74_07300 (AscB) [QYN47011.1]
GH2 (1): GYM74_08820 [QYN47289.1]
GH3 (2): GYM74_04075 (NagZ) [QYN46428.1]; GYM74_08535 (BglX) [QYN47240.1]
GH13 (1): GYM74_11640 (TreC) [QYN47798.1]
GH20 (1): GYM74_04650 [QYN46535.1]
GH23 (2): GYM74_09510 (MltC) [QYN47414.1]; GYM74_00800 (SltY) [QYN45840.1]
GH23+CBM50 (1): GYM74_05940 [QYN46762.1]
GH28 (1): GYM74_02505 [QYN46145.1]
GH31 (1): GYM74_02710 [QYN46184.1]
GH32 (1): GYM74_12105 [QYN47877.1]
GH33 (1): GYM74_07815 [QYN47108.1]
GH36 (2): GYM74_06230 [QYN46812.1]; GYM74_08805 [QYN47286.1]
GH43+CBM91 (2): GYM74_11350 [QYN47749.1]; GYM74_05440 [QYN46671.1]
GH73 (1): GYM74_11545 (FlgJ) [QYN47781.1]
GH78 (1): GYM74_04350 [QYN46482.1]
GH102 (1): GYM74_09110 (MltA) [QYN48026.1]
GH103 (1): GYM74_03715 (MltB) [QYN46365.1]
GH105 (1): GYM74_00400 [QYN45768.1]
GH172 (1): GYM74_02540 [QYN46150.1]
GH186 (1): GYM74_08590 [QYN47250.1]
GHnc (1): GYM74_07415 (MltG) [QYN47032.1]
GT1 (1): GYM74_02605 [QYN46163.1]
GT2 (4): GYM74_08595 (MdoH) [QYN47251.1]; GYM74_04120 [QYN46437.1]; GYM74_03300 [QYN46292.1]; GYM74_04100 [QYN46433.1]
GT4 (1): GYM74_09290 [QYN47378.1]
GT8 (6): GYM74_04145 [QYN46442.1]; GYM74_04125 [QYN46438.1]; GYM74_04150 [QYN46443.1]; GYM74_04095 [QYN46432.1]; GYM74_04140 [QYN46441.1]; GYM74_04135 [QYN46440.1]
GT9 (2): GYM74_05070 (RfaC) [QYN46607.1]; GYM74_05075 (RfaF) [QYN46608.1]
GT19 (1): GYM74_11955 (LpxB) [QYN47853.1]
GT28 (1): GYM74_09660 (MurG) [QYN47444.1]
GT30 (1): GYM74_10830 (WaaA) [QYN47652.1]
GT51 (5): GYM74_03790 [QYN47961.1]; GYM74_07855 (PbpC) [QYN47116.1]; GYM74_00215 (MtgA) [QYN45732.1]; GYM74_10530 (MrcB) [QYN48043.1]; GYM74_04685 (PbpC) [QYN46540.1]
GT119 (2): GYM74_12220 (MrdB) [QYN47899.1]; GYM74_09665 (FtsW) [QYN47445.1]
GTnc (1): GYM74_04130 [QYN46439.1]
PL1 (1): GYM74_00035 (fragment) [QYN47907.1]
PL9 (1): GYM74_00040 [QYN45706.1]
PL22 (1): GYM74_00050 [QYN45708.1]
CE9 (2): GYM74_11915 (NagA) [QYN47845.1]; GYM74_01080 (NagA) [QYN45894.1]
CE11 (1): GYM74_09630 (LpxC) [QYN47438.1]
CE12 (1): GYM74_00030 [QYN45705.1]
CBM50 (2): GYM74_10535 (MepM) [QYN47603.1]; GYM74_07075 (NlpD) [QYN46968.1]

This is Gilliamella sp. ESL0405.